Glycogen biosynthesis in Pseudomonas tritici

Class: Glycan biosynthesis. Proteins placed by automatic annotation (unreviewed entries).

Member: starch synthase (EC 2.4.1.21). Genes: glgA (HU722_0015945, A0A8H9YX03)
  [(1->4)-alpha-D-glucosyl](n) + ADP-alpha-D-glucose = [(1->4)-alpha-D-glucosyl](n+1) + ADP + H(+) [RHEA:18189]
Other members. Genes: glgB (HU722_0013660, A0A8H9Z0Q3)
